Organism: Acinetobacter wuhouensis. Proteins placed by automatic annotation (unreviewed entries).

Member: acetyl-CoA C-acyltransferase (EC 2.3.1.16). Genes: fadA (EXU28_11605, A0A4Q7AJ22)
  an acyl-CoA + acetyl-CoA = a 3-oxoacyl-CoA + CoA [RHEA:21564]
Member: 3-hydroxyacyl-CoA dehydrogenase (EC 1.1.1.35). Genes: EXU28_16445 (A0A4Q7ADI1), fadB (EXU28_11610, A0A4Q7AET7)
  a (3S)-3-hydroxyacyl-CoA + NAD(+) = a 3-oxoacyl-CoA + NADH + H(+) [RHEA:22432]
Other members. Genes: EXU28_14175 (A0A4Q7AEF4)

Pathway: fatty acid beta-oxidation (lipid metabolism) in Acinetobacter wuhouensis.
